Organism: Zea mays
Source: CornCyc table of 20230103 (computationally predicted pathway/genome database)

Reactions in order:
1. UDP-α-D-glucose + H2O + 2 NAD+ => UDP-α-D-glucuronate + 2 NADH + 3 H+ (EC 1.1.1.22)
   enzyme: UDP-glucose 6-dehydrogenase, encoded by Zm00001eb050080, Zm00001eb057810, Zm00001eb214560

Genes (3): Zm00001eb050080, Zm00001eb057810, Zm00001eb214560

The pathway described above is: UDP-α-D-glucuronate biosynthesis (from UDP-glucose)

Identifier: PWY-7346
Synonyms: UDP-α-D-glucuronate biosynthesis; UDP-glucuronic acid biosynthesis (from UDP-glucose); UDP-GlcA biosynthesis
Pathway class: UDP-sugar Biosynthesis
Part of: UDP-α-D-xylose biosynthesis
Linked pathways: UDP-α-D-glucose -> UDP-α-D-glucose biosynthesis
Evidence in the reference record: experimental

Summary (from the reference record of this pathway):
General Background UDP-α-D-glucuronate is a common compound found in all kingdoms of life. In some Gram-negative bacteria it is a precursor for synthesis of the O-antigen, a component of the outer membrane lipopolysaccharides (see superpathway of UDP-glucose-derived O-antigen building blocks biosynthesis), or of cell wall components such as colanic acid (see colanic acid building blocks biosynthesis). In some Gram-positive bacteria it is involved in the synthesis of the capsular polysaccharide [PMID 7929009]. In plants a large amount of the cell-wall biomass is derived from UDP-α-D-glucuronate through the complex interconversion of nucleotide sugars (for review see [PMID 15134748]). UDP-α-D-glucuronate is converted to a number of other sugars including UDP-α-D-galacturonate, UDP-α-D-xylose and UDP-β-L-arabinopyranose (see UDP-sugars interconversion), which form diverse plant cell wall hemicellulose polymers. In animals UDP-α-D-glucuronate is an intermediate in the synthesis of L-ascorbate by certain organsisms (see L-ascorbate biosynthesis IV and L-ascorbate biosynthesis V). The other anomeric form, β-D-glucuronate, is found in glycosaminoglycan side chains of proteoglycan core proteins and polymers, such as hyaluronan and chondroitin sulfate. It is also the substrate for liver glucuronosyltransferases that glucuronidate xenobiotics and some endogenous compounds in an important pathway for the metabolism of toxins and drugs. The resulting glucuronides are rapidly excreted through the biliary tract or kidneys (in [PMID 9737970]). About This Pathway The most common route for formation of UDP-α-D-glucuronate is by the hydroxylation of UDP-α-D-glucose, catalyzed by EC 1.1.1.22, UDP-glucose 6-dehydrogenase. A second route has been observed in plants, starting with the polyol myo-inositol (see UDP-α-D-glucuronate biosynthesis (from myo-inositol)).
